UMP biosynthesis via de novo pathway in Treponema brennaborense DSM 12168

Class: Pyrimidine metabolism. Proteins placed by automatic annotation (unreviewed entries).

Sub-pathway: (S)-dihydroorotate from bicarbonate
Step 1 of 3: carbamoyl-phosphate synthase (glutamine-hydrolyzing) (EC 6.3.5.5); glutaminase (EC 3.5.1.2). Genes: carA (Trebr_0247, F4LMD4)
  hydrogencarbonate + L-glutamine + 2 ATP + H2O = carbamoyl phosphate + L-glutamate + 2 ADP + phosphate + 2 H(+) [RHEA:18633]
  L-glutamine + H2O = L-glutamate + NH4(+) [RHEA:15889]
Step 1 of 3: carbamoyl-phosphate synthase (glutamine-hydrolyzing) (EC 6.3.5.5); carbamoyl-phosphate synthase (ammonia) (EC 6.3.4.16). Genes: dapF (Trebr_0248, F4LMD5)
  hydrogencarbonate + L-glutamine + 2 ATP + H2O = carbamoyl phosphate + L-glutamate + 2 ADP + phosphate + 2 H(+) [RHEA:18633]
  hydrogencarbonate + NH4(+) + 2 ATP = carbamoyl phosphate + 2 ADP + phosphate + 2 H(+) [RHEA:18029]
Step 2 of 3: aspartate carbamoyltransferase (EC 2.1.3.2). Genes: pyrB (Trebr_0491, F4LP59)
  carbamoyl phosphate + L-aspartate = N-carbamoyl-L-aspartate + phosphate + H(+) [RHEA:20013]

Sub-pathway: UMP from orotate
Step 1 of 2: orotate phosphoribosyltransferase (EC 2.4.2.10). Genes: pyrE (Trebr_2517, F4LNG5)
  orotidine 5'-phosphate + diphosphate = orotate + 5-phospho-alpha-D-ribose 1-diphosphate [RHEA:10380]
Step 2 of 2: orotidine-5'-phosphate decarboxylase (EC 4.1.1.23). Genes: pyrF (Trebr_0351, F4LN12)
  orotidine 5'-phosphate + H(+) = UMP + CO2 [RHEA:11596]

Not placed at a step:
Member. Genes: pyrD (Trebr_0350, F4LN11)
  (S)-dihydroorotate + A = orotate + AH2 [RHEA:18073]
